Organism: Streptomyces coelicoflavus. Proteins placed by automatic annotation (unreviewed entries).

Sub-pathway: (S)-dihydroorotate from bicarbonate
Step 1 of 3: carbamoyl-phosphate synthase (glutamine-hydrolyzing) (EC 6.3.5.5); glutaminase (EC 3.5.1.2). Genes: carA (G3I46_29705, A0A6N9USK2)
  hydrogencarbonate + L-glutamine + 2 ATP + H2O = carbamoyl phosphate + L-glutamate + 2 ADP + phosphate + 2 H(+) [RHEA:18633]
  L-glutamine + H2O = L-glutamate + NH4(+) [RHEA:15889]
Step 1 of 3: carbamoyl-phosphate synthase (glutamine-hydrolyzing) (EC 6.3.5.5); carbamoyl-phosphate synthase (ammonia) (EC 6.3.4.16). Genes: carB (G3I46_29710, A0A6N9USD6)
  hydrogencarbonate + L-glutamine + 2 ATP + H2O = carbamoyl phosphate + L-glutamate + 2 ADP + phosphate + 2 H(+) [RHEA:18633]
  hydrogencarbonate + NH4(+) + 2 ATP = carbamoyl phosphate + 2 ADP + phosphate + 2 H(+) [RHEA:18029]
Step 2 of 3: aspartate carbamoyltransferase (EC 2.1.3.2). Genes: pyrB (G3I46_29690, A0A6N9US02)
  carbamoyl phosphate + L-aspartate = N-carbamoyl-L-aspartate + phosphate + H(+) [RHEA:20013]
Step 3 of 3: dihydroorotase (EC 3.5.2.3). Genes: pyrC (G3I46_29695, A0A6N9UZZ5)
  (S)-dihydroorotate + H2O = N-carbamoyl-L-aspartate + H(+) [RHEA:24296]

Sub-pathway: orotate from (S)-dihydroorotate (quinone route)
Step 1 of 1: dihydroorotate dehydrogenase (quinone) (EC 1.3.5.2). Genes: pyrD (G3I46_29715, A0A6N9UVJ0)
  (S)-dihydroorotate + a quinone = orotate + a quinol [RHEA:30187]

Sub-pathway: UMP from orotate
Step 1 of 2: orotate phosphoribosyltransferase (EC 2.4.2.10). Genes: pyrE (G3I46_34520, A0A6N9UV70)
  orotidine 5'-phosphate + diphosphate = orotate + 5-phospho-alpha-D-ribose 1-diphosphate [RHEA:10380]
Step 2 of 2: orotidine-5'-phosphate decarboxylase (EC 4.1.1.23). Genes: pyrF (G3I46_29720, A0A6N9USE5)
  orotidine 5'-phosphate + H(+) = UMP + CO2 [RHEA:11596]

Pathway: UMP biosynthesis via de novo pathway (pyrimidine metabolism) in Streptomyces coelicoflavus.
